Xylene degradation - Paraburkholderia pallida
KEGG pathway ppai00622
Organism: Paraburkholderia pallida (Prokaryotes > Bacteria > Betaproteobacteria > Paraburkholderia)
Projected from a reference pathway through KEGG orthologs, so not all of it need apply to this organism.
Class: Metabolism > Xenobiotics biodegradation and metabolism

## Benzoate degradation, benzoate => catechol / methylbenzoate => methylcatechol (module M00551, complete in this genome)
Step 1: Benzoate => (1R,6S)-1,6-Dihydroxycyclohexa-2,4-diene-1-carboxylate. Benzoate + NADH + H+ + Oxygen <=> (1R,6S)-1,6-Dihydroxycyclohexa-2,4-diene-1-carboxylate + NAD+ (R05621, EC 1.14.12.10). Catalysed by benzoate/toluate 1,2-dioxygenase subunit alpha: E1956_38625; benzoate/toluate 1,2-dioxygenase subunit beta: benB (E1956_38620); benzoate/toluate 1,2-dioxygenase reductase component: E1956_38615.
Step 2: (1R,6S)-1,6-Dihydroxycyclohexa-2,4-diene-1-carboxylate => Catechol. (1R,6S)-1,6-Dihydroxycyclohexa-2,4-diene-1-carboxylate + NAD+ <=> Catechol + NADH + CO2 + H+ (R00813, EC 1.3.1.25). Catalysed by dihydroxycyclohexadiene carboxylate dehydrogenase: E1956_38610.
Step 3: New starting compound: Toluate => cis-1,2-Dihydroxy-4-methylcyclohexa-3,5-diene-1-carboxylate. Toluate + Oxygen + NADH + H+ <=> cis-1,2-Dihydroxy-4-methylcyclohexa-3,5-diene-1-carboxylate + NAD+ (R05290, EC 1.14.12.-). Catalysed by benzoate/toluate 1,2-dioxygenase subunit alpha: E1956_38625; benzoate/toluate 1,2-dioxygenase subunit beta: benB; benzoate/toluate 1,2-dioxygenase reductase component: E1956_38615.
Step 4: cis-1,2-Dihydroxy-4-methylcyclohexa-3,5-diene-1-carboxylate => 4-Methylcatechol. cis-1,2-Dihydroxy-4-methylcyclohexa-3,5-diene-1-carboxylate + NAD+ <=> 4-Methylcatechol + CO2 + NADH + H+ (R05292, EC 1.3.1.67). Catalysed by dihydroxycyclohexadiene carboxylate dehydrogenase: E1956_38610.
Step 5: New starting compound: o-Toluate => 1,2-Dihydroxy-6-methylcyclohexa-3,5-dienecarboxylate. o-Toluate + Oxygen + NADH + H+ <=> 1,2-Dihydroxy-6-methylcyclohexa-3,5-dienecarboxylate + NAD+ (R05428, EC 1.14.12.-). Catalysed by benzoate/toluate 1,2-dioxygenase subunit alpha: E1956_38625; benzoate/toluate 1,2-dioxygenase subunit beta: benB; benzoate/toluate 1,2-dioxygenase reductase component: E1956_38615.
Step 6: 1,2-Dihydroxy-6-methylcyclohexa-3,5-dienecarboxylate => 2,3-Dihydroxytoluene. 1,2-Dihydroxy-6-methylcyclohexa-3,5-dienecarboxylate + NAD+ <=> 2,3-Dihydroxytoluene + NADH + CO2 + H+ (R05314, EC 1.3.1.68). Catalysed by dihydroxycyclohexadiene carboxylate dehydrogenase: E1956_38610.
Step 7: New starting compound: m-Methylbenzoate => 1,6-Dihydroxy-5-methylcyclohexa-2,4-dienecarboxylate. m-Methylbenzoate + NADH + Oxygen + H+ <=> 1,6-Dihydroxy-5-methylcyclohexa-2,4-dienecarboxylate + NAD+ (R05665, EC 1.14.12.-). Catalysed by benzoate/toluate 1,2-dioxygenase subunit alpha: E1956_38625; benzoate/toluate 1,2-dioxygenase subunit beta: benB; benzoate/toluate 1,2-dioxygenase reductase component: E1956_38615.
Step 8: 1,6-Dihydroxy-5-methylcyclohexa-2,4-dienecarboxylate => 2,3-Dihydroxytoluene. 1,6-Dihydroxy-5-methylcyclohexa-2,4-dienecarboxylate + NAD+ <=> 2,3-Dihydroxytoluene + CO2 + NADH + H+ (R05309, EC 1.3.1.-). Catalysed by dihydroxycyclohexadiene carboxylate dehydrogenase: E1956_38610.

## Catechol meta-cleavage, catechol => acetyl-CoA / 4-methylcatechol => propanoyl-CoA (module M00569, partly present)
Step 1: Catechol => 2-Hydroxymuconate semialdehyde. Reaction R00816. No gene is listed for this step.
Step 2: 2-Hydroxymuconate semialdehyde => 2-Hydroxymuconate. 2-Hydroxymuconate semialdehyde + NAD+ + H2O <=> 2-Hydroxymuconate + NADH + H+ (R02762, EC 1.2.1.85). Catalysed by aminomuconate-semialdehyde/2-hydroxymuconate-6-semialdehyde dehydrogenase: E1956_27295.
Step 3: 2-Hydroxymuconate <=> gamma-Oxalocrotonate (R03966, EC 5.3.2.6). Catalysed by 4-oxalocrotonate tautomerase: E1956_23020, E1956_31040.
Step 4: gamma-Oxalocrotonate => 2-Hydroxy-2,4-pentadienoate. gamma-Oxalocrotonate <=> 2-Hydroxy-2,4-pentadienoate + CO2 (R02602, EC 4.1.1.77). Catalysed by 2-oxo-3-hexenedioate decarboxylase: E1956_27315.
Step 5: 2-Hydroxy-2,4-pentadienoate => 4-Hydroxy-2-oxopentanoate. 2-Hydroxy-2,4-pentadienoate + H2O <=> 4-Hydroxy-2-oxopentanoate (R02601, EC 4.2.1.80). Catalysed by 2-keto-4-pentenoate hydratase: mhpD (E1956_20825), mhpD (E1956_24330), E1956_27300, E1956_10805; 2-oxopent-4-enoate/cis-2-oxohex-4-enoate hydratase: dmpE (E1956_37240), E1956_45885.
Step 6: 4-Hydroxy-2-oxopentanoate => Pyruvate + Acetaldehyde. Acetaldehyde + Pyruvate <=> 4-Hydroxy-2-oxopentanoate (R00750, EC 4.1.3.39). Catalysed by 4-hydroxy 2-oxovalerate aldolase: dmpG (E1956_20835), dmpG (E1956_24320), dmpG (E1956_27310), dmpG (E1956_45895); 4-hydroxy-2-oxovalerate/4-hydroxy-2-oxohexanoate aldolase: dmpG (E1956_37230).
Step 7: Acetaldehyde <=> Acetyl-CoA. Acetaldehyde + CoA + NAD+ <=> Acetyl-CoA + NADH + H+ (R00228, EC 1.2.1.10). Catalysed by acetaldehyde dehydrogenase: E1956_20830, E1956_24325, E1956_27305, E1956_45890; acetaldehyde/propanal dehydrogenase: E1956_37235.
Step 8: New starting compound: 4-Methylcatechol => 2-Hydroxy-5-methyl-cis,cis-muconic semialdehyde. Reaction R05295. No gene is listed for this step.
Step 9: 2-Hydroxy-5-methyl-cis,cis-muconic semialdehyde => 2-Hydroxy-5-methyl-cis,cis-muconate. 2-Hydroxy-5-methyl-cis,cis-muconic semialdehyde + NAD+ + H2O <=> 2-Hydroxy-5-methyl-cis,cis-muconate + NADH + H+ (R05353, EC 1.2.1.85). Catalysed by aminomuconate-semialdehyde/2-hydroxymuconate-6-semialdehyde dehydrogenase: E1956_27295.
Step 10: 2-Hydroxy-5-methyl-cis,cis-muconate <=> 2-Oxo-5-methyl-cis-muconate (R05389, EC 5.3.2.6). Catalysed by 4-oxalocrotonate tautomerase: E1956_23020, E1956_31040.
Step 11: 2-Oxo-5-methyl-cis-muconate => 2-Hydroxy-cis-hex-2,4-dienoate. 2-Oxo-5-methyl-cis-muconate <=> 2-Hydroxy-cis-hex-2,4-dienoate + CO2 (R05374, EC 4.1.1.77). Catalysed by 2-oxo-3-hexenedioate decarboxylase: E1956_27315.
Step 12: 2-Hydroxy-cis-hex-2,4-dienoate => 4-Hydroxy-2-oxohexanoic acid. 2-Hydroxy-cis-hex-2,4-dienoate + H2O <=> 4-Hydroxy-2-oxohexanoic acid (R05864, EC 4.2.1.132). Catalysed by 2-oxopent-4-enoate/cis-2-oxohex-4-enoate hydratase: dmpE, E1956_45885.
Step 13: 4-Hydroxy-2-oxohexanoic acid => Pyruvate + Propanal. Propanal + Pyruvate <=> 4-Hydroxy-2-oxohexanoic acid (R05298, EC 4.1.3.43). Catalysed by 4-hydroxy-2-oxovalerate/4-hydroxy-2-oxohexanoate aldolase: dmpG.
Step 14: Propanal <=> Propanoyl-CoA. Propanal + NAD+ + CoA <=> Propanoyl-CoA + NADH + H+ (R09097, EC 1.2.1.87). Catalysed by acetaldehyde/propanal dehydrogenase: E1956_37235.

## Xylene degradation, xylene => methylbenzoate (module M00537, partly present)
Step 1: p-Xylene => 4-Methylbenzyl alcohol. Reaction R05288. No gene is listed for this step.
Step 2: 4-Methylbenzyl alcohol => p-Tolualdehyde. 4-Methylbenzyl alcohol + NAD+ <=> p-Tolualdehyde + NADH + H+ (R05282, EC 1.1.1.90). Catalysed by aryl-alcohol dehydrogenase: E1956_33625, E1956_34680.
Step 3: p-Tolualdehyde => Toluate. p-Tolualdehyde + NADP+ + H2O <=> Toluate + NADPH + H+ (R05289, EC 1.2.1.28). Catalysed by benzaldehyde dehydrogenase (NAD): E1956_34525, E1956_34685, E1956_38935, E1956_42015.
Step 4: New starting compound: o-Xylene => 2-Methylbenzyl alcohol. Reaction R05442. No gene is listed for this step.
Step 5: 2-Methylbenzyl alcohol => 2-Methylbenzaldehyde. 2-Methylbenzyl alcohol + NAD+ <=> 2-Methylbenzaldehyde + NADH + H+ (R05348, EC 1.1.1.90). Catalysed by aryl-alcohol dehydrogenase: E1956_33625, E1956_34680.
Step 6: 2-Methylbenzaldehyde => o-Toluate. 2-Methylbenzaldehyde + NADP+ + H2O <=> o-Toluate + NADPH + H+ (R05663, EC 1.2.1.28). Catalysed by benzaldehyde dehydrogenase (NAD): E1956_34525, E1956_34685, E1956_38935, E1956_42015.
Step 7: New starting compound: m-Xylene => 3-Methylbenzyl alcohol. Reaction R05443. No gene is listed for this step.
Step 8: 3-Methylbenzyl alcohol => 3-Methylbenzaldehyde. 3-Methylbenzyl alcohol + NAD+ <=> 3-Methylbenzaldehyde + NADH + H+ (R05347, EC 1.1.1.90). Catalysed by aryl-alcohol dehydrogenase: E1956_33625, E1956_34680.
Step 9: 3-Methylbenzaldehyde => m-Methylbenzoate. 3-Methylbenzaldehyde + NADP+ + H2O <=> m-Methylbenzoate + NADPH + H+ (R05664, EC 1.2.1.28). Catalysed by benzaldehyde dehydrogenase (NAD): E1956_34525, E1956_34685, E1956_38935, E1956_42015.

## Further reactions
  2,3-Dihydroxy-p-cumate => 2-Hydroxy-3-carboxy-6-oxo-7-methylocta-2,4-dienoate. 2,3-Dihydroxy-p-cumate + Oxygen <=> 2-Hydroxy-3-carboxy-6-oxo-7-methylocta-2,4-dienoate (R05248, EC 1.13.11.-). Catalysed by 2,3-dihydroxy-p-cumate/2,3-dihydroxybenzoate 3,4-dioxygenase: E1956_29315.
  Toluate => cis-1,2-Dihydroxy-4-methylcyclohexa-3,5-diene-1-carboxylate. Toluate + Oxygen + NADPH + H+ <=> cis-1,2-Dihydroxy-4-methylcyclohexa-3,5-diene-1-carboxylate + NADP+ (R05291, EC 1.14.12.-). Catalysed by benzoate/toluate 1,2-dioxygenase subunit alpha: E1956_38625; benzoate/toluate 1,2-dioxygenase subunit beta: benB; benzoate/toluate 1,2-dioxygenase reductase component: E1956_38615.
  cis-1,2-Dihydroxy-4-methylcyclohexa-3,5-diene-1-carboxylate => 4-Methylcatechol. cis-1,2-Dihydroxy-4-methylcyclohexa-3,5-diene-1-carboxylate + NADP+ <=> 4-Methylcatechol + CO2 + NADPH + H+ (R05293, EC 1.3.1.67). Catalysed by dihydroxycyclohexadiene carboxylate dehydrogenase: E1956_38610.

## Modules complete in this genome
  Benzoate degradation, benzoate => catechol / methylbenzoate => methylcatechol (M00551)
